D-myo-inositol (1,4,5)-trisphosphate degradation

Organism: Quercus lobata
Source: ValleyoakCyc enzyme list, placed on PMN pathways by enzyme name (computationally predicted pathway/genome database)

Steps:
1. H2O + D-myo-inositol (1,4,5)-trisphosphate => D-myo-inositol (1,4)-bisphosphate + phosphate (EC 3.1.3.56; 3.1.3.56-RXN)
   enzyme: Ins(1,4,5)P3 5-phosphatase, encoded by QL10P064097, QL12P006886
2. D-myo-inositol (1,4)-bisphosphate + H2O => phosphate + 1D-myo-inositol 4-monophosphate (EC 3.1.3.57; 3.1.3.57-RXN)
   enzyme: inositol 1,4-bisphosphate 1-phosphatase, encoded by QL05P081056, QL10P043423
3. 1D-myo-inositol 4-monophosphate + H2O => myo-inositol + phosphate (EC 3.1.3.25; RXN-10952)
   no enzyme is linked to this step in the database

Genes (4): 5PTASE13, IP5PII, QL05P081056, QL10P043423

Identifier: PWY-6363
Pathway class: Cyclitol Degradation
Linked pathways: myo-inositol -> 3-phosphoinositide biosynthesis -> D-myo-inositol (1,4,5)-trisphosphate biosynthesis; D-myo-inositol (1,4,5)-trisphosphate -> D-myo-inositol (1,4,5)-trisphosphate biosynthesis
Evidence in the reference record: computational

Summary (from the reference record of this pathway):
Summary from MetaCyc: D-myo-inositol (1,4,5)-trisphosphate is a secondary messenger molecule used in signal transduction and lipid signaling in eukaryotic cells. It mediates the biological response of a large number of hormones and neurotransmitters in target cells by regulating calcium release from intracellular stores. D-myo-inositol (1,4,5)-trisphosphate is synthesized by hydrolysis of phosphatidylinositol 4,5-bisphosphate (PIP2), a phospholipid that is located in the plasma membrane, by the action of phospholipase C, as described in D-myo-inositol (1,4,5)-trisphosphate biosynthesis. Once formed, the levels of D-myo-inositol (1,4,5)-trisphosphate are tightly regulated by two mechanisms. In the first mechanism, which is described in this pathway, the compound is dephosphorylated in three successive steps, via D-myo-inositol (1,4)-bisphosphate and 1D-myo-inositol 4-monophosphate [PMID 6285891, 6095097], providing myo-inositol that can be recycled to the plasma membrane as posphatidylinositol. In the second mechanism, D-myo-inositol (1,4,5)-trisphosphate is phosphorylated further to generate additional phosphoinositol compounds, many of which play key roles in various cellular processes (see D-myo-inositol (1,3,4)-trisphosphate biosynthesis).
